One subsystem of EMBL GEMs Desulforhopalus singaporensis DSM 12130, a genome-scale metabolic model of Desulforhopalus singaporensis DSM 12130: 89 reactions and 51 genes.
The model file names no subsystems; reactions are grouped by the subsystem or pathway that their identifiers have in BiGG, VMH, KEGG or MetaCyc, so a group may be only a fragment of its pathway.

1. Adenylate kinase, EC 2.7.4.3
   AMP + ATP <-> 2 ADP  (cytosol)
   Genes: WP_092219294.1

2. Adentylate kinase (GTP), EC 2.7.4.4
   AMP + GTP <-> ADP + GDP  (cytosol)
   Genes: WP_092219294.1 or WP_092224428.1

3. Adenylate cyclase, EC 4.6.1.1
   ATP -> CAMP + Diphosphate  (cytosol)
   Genes: WP_092223651.1

4. 3',5'-cyclic-nucleotide phosphodiesterase, EC 3.1.4.53
   CAMP + H2O -> AMP + H+  (cytosol)
   Genes: WP_092226224.1

5. Ap4A synthetase, EC 2.7.7
   2 ATP + H+ -> P1,P4-Bis(5'-adenosyl) tetraphosphate + Diphosphate  (cytosol)
   Genes: WP_092218998.1

6. Ap4A hydrolase, EC 3.6.1.41
   P1,P4-Bis(5'-adenosyl) tetraphosphate + H2O -> 2 ADP + 2 H+  (cytosol)
   Genes: WP_092219518.1

7. ATP amine hydrolysis (spontaneous), EC 3.5.4.18
   ATP + H+ + H2O -> ITP + Ammonium  (cytosol)
   Genes: none (spontaneous)

8. Adentylate kinase (ITP)
   AMP + ITP <-> ADP + IDP  (cytosol)
   Genes: WP_092219294.1

9. Nucleoside-triphosphatase (ITP), EC 3.6.1.5
   H2O + ITP -> H+ + IDP + Phosphate  (cytosol)
   Genes: WP_092220196.1

10. Nucleoside triphosphate pyrophosphorylase (itp), EC 3.6.1.8
   H2O + ITP -> H+ + IMP + Diphosphate  (cytosol)
   Genes: WP_092221692.1

11. 5'-nucleotidase (IMP), EC 3.1.3.5
   H2O + IMP -> Inosine + Phosphate  (cytosol)
   Genes: WP_092221949.1 or WP_092223834.1

12. Purine-nucleoside phosphorylase (Inosine), EC 2.4.2.15
   Inosine + Phosphate <-> Hypoxanthine + Alpha-D-Ribose 1-phosphate  (cytosol)
   Genes: WP_092219054.1

13. Hypoxanthine dehydrogenase, EC 1.17.1.4
   H2O + Hypoxanthine + NAD+ -> H+ + NADH + Xanthine  (cytosol)
   Genes: WP_092223726.1 or WP_092223733.1 or (WP_092218548.1 and WP_092220907.1 and WP_092220910.1) or (WP_092219333.1 and WP_092223120.1 and WP_092223122.1)

14. Purine-nucleoside phosphorylase (Xanthosine), EC 2.4.2.1
   Phosphate + Xanthosine <-> Alpha-D-Ribose 1-phosphate + Xanthine  (cytosol)

15. Purine-nucleoside phosphorylase (Adenosine), EC 2.4.2.1
   Adenosine + Phosphate <-> Adenine + Alpha-D-Ribose 1-phosphate  (cytosol)
   Genes: WP_092219054.1

16. Adenine deaminase, EC 3.5.4.2
   Adenine + H+ + H2O -> Hypoxanthine + Ammonium  (cytosol)
   Genes: WP_092224885.1

17. Hypoxanthine phosphoribosyltransferase (Hypoxanthine), EC 2.4.2.8
   Hypoxanthine + 5-Phospho-alpha-D-ribose 1-diphosphate -> IMP + Diphosphate  (cytosol)
   Genes: WP_092222627.1 or WP_092224675.1

18. Purine-nucleoside phosphorylase (Deoxyinosine), EC 2.4.2.4
   Deoxyinosine + Phosphate <-> 2-Deoxy-D-ribose 1-phosphate + Hypoxanthine  (cytosol)
   Genes: WP_092219054.1

19. Deoxyuridine phosphorylase, EC 2.4.2.4
   Deoxyuridine + Phosphate <-> 2-Deoxy-D-ribose 1-phosphate + Uracil  (cytosol)
   Genes: WP_092219054.1

20. Purine-nucleoside phosphorylase (Deoxyadenosine), EC 2.4.2.1
   Deoxyadenosine + Phosphate <-> 2-Deoxy-D-ribose 1-phosphate + Adenine  (cytosol)
   Genes: WP_092219054.1

21. Purine-nucleoside phosphorylase (Deoxyguanosine), EC 2.4.2.4
   Deoxyguanosine + Phosphate <-> 2-Deoxy-D-ribose 1-phosphate + Guanine  (cytosol)
   Genes: WP_092219054.1

22. Guanine deaminase, EC 3.5.4.3
   Guanine + H+ + H2O -> Ammonium + Xanthine  (cytosol)
   Genes: WP_092221400.1

23. Xanthine dehydrogenase, EC 1.17.1.4
   H2O + NAD+ + Xanthine -> H+ + NADH + Urate  (cytosol)
   Genes: WP_092223726.1 or WP_092223733.1 or (WP_092218548.1 and WP_092220907.1 and WP_092220910.1) or (WP_092219333.1 and WP_092223120.1 and WP_092223122.1)

24. Xanthine phosphoribosyltransferase, EC 2.4.2.8
   5-Phospho-alpha-D-ribose 1-diphosphate + Xanthine -> Diphosphate + Xanthosine 5'-phosphate  (cytosol)
   Genes: WP_092222627.1

25. 5'-nucleotidase (XMP), EC 3.1.3.5
   H2O + Xanthosine 5'-phosphate -> Phosphate + Xanthosine  (cytosol)
   Genes: WP_092221949.1 or WP_092223834.1

26. Guanine phosphoribosyltransferase, EC 2.4.2.8
   Guanine + 5-Phospho-alpha-D-ribose 1-diphosphate -> GMP + Diphosphate  (cytosol)
   Genes: WP_092222627.1 or WP_092224675.1

27. Guanylate kinase (GMP:ATP), EC 2.7.4.8
   ATP + GMP <-> ADP + GDP  (cytosol)
   Genes: WP_092224428.1

28. 5'-nucleotidase (GMP), EC 3.1.3.5
   GMP + H2O -> Guanosine + Phosphate  (cytosol)
   Genes: WP_092221949.1

29. Purine-nucleoside phosphorylase (Guanosine), EC 2.4.2.15
   Guanosine + Phosphate <-> Guanine + Alpha-D-Ribose 1-phosphate  (cytosol)
   Genes: WP_092219054.1

30. Pyrimidine-nucleoside phosphorylase (uracil), EC 2.4.2.3
   Phosphate + Uridine <-> Alpha-D-Ribose 1-phosphate + Uracil  (cytosol)
   Genes: WP_092219054.1

31. Uracil phosphoribosyltransferase, EC 2.4.2.9
   5-Phospho-alpha-D-ribose 1-diphosphate + Uracil -> Diphosphate + UMP  (cytosol)
   Genes: WP_092222974.1 or WP_092225045.1

32. 5'-nucleotidase (UMP), EC 3.1.3.5
   H2O + UMP -> Phosphate + Uridine  (cytosol)
   Genes: WP_092221949.1 or WP_092223834.1

33. UMP kinase, EC 2.7.4.4
   ATP + UMP <-> ADP + UDP  (cytosol)
   Genes: WP_092222875.1 or WP_092223014.1 or WP_092225850.1

34. Adenine phosphoribosyltransferase, EC 2.4.2.8
   Adenine + 5-Phospho-alpha-D-ribose 1-diphosphate -> AMP + Diphosphate  (cytosol)
   Genes: WP_092224620.1

35. Cytosine deaminase, EC 3.5.4.1
   Cytosine + H+ + H2O -> Ammonium + Uracil  (cytosol)
   Genes: WP_092221526.1

36. Cytidylate kinase (CMP), EC 2.7.4.25
   ATP + CMP <-> ADP + CDP  (cytosol)
   Genes: WP_092225850.1

37. Nucleoside-diphosphate kinase (ATP:CDP), EC 2.7.4.6
   ATP + CDP <-> ADP + CTP  (cytosol)
   Genes: WP_092221740.1

38. Nucleoside-triphosphatase (CTP), EC 3.6.1.5
   CTP + H2O -> CDP + H+ + Phosphate  (cytosol)
   Genes: WP_092220196.1

39. Ribonucleoside-diphosphate reductase (CDP), EC 1.17.4.1
   CDP + Reduced thioredoxin -> DCDP + H2O + Oxidized thioredoxin  (cytosol)
   Genes: WP_092219062.1 or WP_092220480.1

40. Cytidylate kinase (dCMP), EC 2.7.4.25
   ATP + DCMP <-> ADP + DCDP  (cytosol)
   Genes: WP_092225850.1

41. Nucleoside-diphosphate kinase (ATP:dCDP), EC 2.7.4.6
   ATP + DCDP <-> ADP + DCTP  (cytosol)
   Genes: WP_092221740.1

42. Nucleoside triphosphate pyrophosphorylase (dctp), EC 3.6.1.65
   DCTP + H2O -> DCMP + H+ + Diphosphate  (cytosol)
   Genes: WP_092220223.1 or WP_092221692.1

43. 5'-nucleotidase (dCMP), EC 3.1.3.89
   DCMP + H2O -> Deoxycytidine + Phosphate  (cytosol)
   Genes: WP_092223834.1

44. Nucleoside triphosphate pyrophosphorylase (ctp), EC 3.6.1.8
   CTP + H2O -> CMP + H+ + Diphosphate  (cytosol)
   Genes: WP_092220223.1 or WP_092221692.1

45. Ribonucleoside triphosphate reductase  CTP, EC 1.17.4.2
   CTP + Reduced thioredoxin -> DCTP + H2O + Oxidized thioredoxin  (cytosol)
   Genes: WP_092226031.1

46. Diguanylate cyclase
   2 GTP -> 2 Diphosphate + Cyclic diguanosine monophosphate  (cytosol)
   Genes: WP_092222282.1 or WP_092223460.1 or WP_092224006.1 or WP_092225014.1 or WP_092225336.1 or WP_092225848.1

47. GTP diphosphohydrolase, EC 3.6.1.5
   GTP + 2 H2O -> GMP + 2 H+ + 2 Phosphate  (cytosol)
   Genes: WP_092221208.1

48. GTP amine hydrolysis (spontaneous)
   GTP + H+ + H2O -> Ammonium + XTP  (cytosol)
   Genes: none (spontaneous)

49. Nucleoside triphosphate pyrophosphorylase (xtp), EC 3.6.1.66
   H2O + XTP -> H+ + Diphosphate + Xanthosine 5'-phosphate  (cytosol)
   Genes: WP_092226214.1

50. Guanylate cyclase, EC 4.6.1.2
   GTP -> 3',5'-Cyclic GMP + Diphosphate  (cytosol)
   Genes: WP_092223651.1

51. 3',5'-cyclic-nucleotide phosphodiesterase, EC 3.1.4.35
   3',5'-Cyclic GMP + H2O -> GMP + H+  (cytosol)
   Genes: WP_092226224.1

52. Linear diguanylate phosphodiesterase
   H2O + 5-Phosphoguanylyl(3->5)guanosine -> 2 GMP + H+  (cytosol)

53. Nucleoside-diphosphate kinase (ATP:GDP), EC 2.7.4.6
   ATP + GDP <-> ADP + GTP  (cytosol)
   Genes: WP_092221740.1

54. Nucleoside-diphosphate kinase (ATP:UDP), EC 2.7.4.6
   ATP + UDP <-> ADP + UTP  (cytosol)
   Genes: WP_092221740.1

55. Nucleoside triphosphate pyrophosphorylase (utp), EC 3.6.1.8
   H2O + UTP -> H+ + Diphosphate + UMP  (cytosol)
   Genes: WP_092221692.1

56. Ribonucleoside triphosphate reductase  UTP, EC 1.17.4.2
   Reduced thioredoxin + UTP -> DUTP + H2O + Oxidized thioredoxin  (cytosol)
   Genes: WP_092226031.1

57. DUTP diphosphatase, EC 3.6.1.23
   DUTP + H2O -> DUMP + H+ + Diphosphate  (cytosol)
   Genes: WP_092218938.1 or WP_092221692.1

58. 5'-nucleotidase (dUMP), EC 3.1.3.89
   DUMP + H2O -> Deoxyuridine + Phosphate  (cytosol)
   Genes: WP_092223834.1

59. Deoxyuridine kinase (ATP:Deoxyuridine), EC 2.7.1.21
   ATP + Deoxyuridine -> ADP + DUMP + H+  (cytosol)

60. Thymidylate synthase, EC 2.1.1.45
   DUMP + 5,10-Methylenetetrahydrofolate -> 7,8-Dihydrofolate + DTMP  (cytosol)
   Genes: WP_092220100.1 or WP_092221640.1

61. DTMP kinase, EC 2.7.4.9
   ATP + DTMP <-> ADP + DTDP  (cytosol)
   Genes: WP_092220512.1

62. Nucleoside-diphosphate kinase (ATP:dTDP), EC 2.7.4.6
   ATP + DTDP <-> ADP + DTTP  (cytosol)
   Genes: WP_092221740.1

63. Nucleoside triphosphate pyrophosphorylase (dttp), EC 3.6.1.19
   DTTP + H2O -> DTMP + H+ + Diphosphate  (cytosol)
   Genes: WP_092221692.1

64. 5'-nucleotidase (dTMP), EC 3.1.3.89
   DTMP + H2O -> Phosphate + Thymidine  (cytosol)
   Genes: WP_092223834.1

65. Thymidine kinase (ATP:thymidine), EC 2.7.1.21
   ATP + Thymidine -> ADP + DTMP + H+  (cytosol)

66. Uridylate kinase (dUMP), EC 2.7.4.9
   ATP + DUMP <-> ADP + DUDP  (cytosol)
   Genes: WP_092220512.1 or WP_092222875.1 or WP_092225850.1

67. Nucleoside-diphosphate kinase (ATP:dUDP), EC 2.7.4.6
   ATP + DUDP <-> ADP + DUTP  (cytosol)
   Genes: WP_092221740.1

68. Nicotinate-nucleotide adenylyltransferase, EC 2.7.7.18
   ATP + H+ + Nicotinate D-ribonucleotide <-> Deamino-NAD+ + Diphosphate  (cytosol)
   Genes: WP_092221702.1

69. 5'-nucleotidase (CMP), EC 3.1.3.91
   CMP + H2O -> Cytidine + Phosphate  (cytosol)
   Genes: WP_092221949.1 or WP_092223834.1

70. 5'-nucleotidase (AMP), EC 3.1.3.5
   AMP + H2O -> Adenosine + Phosphate  (cytosol)
   Genes: WP_092221949.1 or WP_092223834.1

71. Adenosine kinase, EC 2.7.1.74
   Adenosine + ATP -> ADP + AMP + H+  (cytosol)
   Genes: WP_092219294.1 or WP_092222968.1

72. Nucleoside-triphosphatase (GTP), EC 3.6.5.6
   GTP + H2O -> GDP + H+ + Phosphate  (cytosol)
   Genes: WP_092220196.1

73. Nucleoside triphosphate pyrophosphorylase (gtp), EC 3.6.1.8
   GTP + H2O -> GMP + H+ + Diphosphate  (cytosol)
   Genes: WP_092221692.1

74. Nucleoside triphosphate pyrophosphorylase (atp), EC 3.6.1.8
   ATP + H2O -> AMP + H+ + Diphosphate  (cytosol)
   Genes: WP_092221692.1

75. Ribonucleoside-diphosphate reductase (ADP), EC 1.17.4.1
   ADP + Reduced thioredoxin -> DADP + H2O + Oxidized thioredoxin  (cytosol)
   Genes: WP_092219062.1 or WP_092220480.1

76. Deoxyadenylate kinase, EC 2.7.4.3
   ATP + DAMP <-> ADP + DADP  (cytosol)
   Genes: WP_092219294.1 or WP_092225381.1

77. Nucleoside-diphosphate kinase (ATP:dADP), EC 2.7.4.6
   ATP + DADP <-> ADP + DATP  (cytosol)
   Genes: WP_092221740.1

78. Nucleoside triphosphate pyrophosphorylase (datp), EC 3.6.1.19
   DATP + H2O -> DAMP + H+ + Diphosphate  (cytosol)
   Genes: WP_092221692.1

79. 5'-nucleotidase (dAMP), EC 3.1.3.89
   DAMP + H2O -> Deoxyadenosine + Phosphate  (cytosol)
   Genes: WP_092223834.1

80. Deoxyadenosine deaminase, EC 3.5.4.4
   Deoxyadenosine + H+ + H2O -> Deoxyinosine + Ammonium  (cytosol)

81. Ribonucleoside-diphosphate reductase (GDP), EC 1.17.4.1
   GDP + Reduced thioredoxin -> DGDP + H2O + Oxidized thioredoxin  (cytosol)
   Genes: WP_092219062.1 or WP_092220480.1

82. Deoxyguanylate kinase (dGMP:ATP), EC 2.7.4.8
   ATP + DGMP <-> ADP + DGDP  (cytosol)
   Genes: WP_092224428.1

83. Nucleoside-diphosphate kinase (ATP:dGDP), EC 2.7.4.6
   ATP + DGDP <-> ADP + DGTP  (cytosol)
   Genes: WP_092221740.1

84. Nucleoside triphosphate pyrophosphorylase (dgtp), EC 3.6.1.19
   DGTP + H2O -> DGMP + H+ + Diphosphate  (cytosol)
   Genes: WP_092221692.1

85. 5'-nucleotidase (dGMP), EC 3.1.3.89
   DGMP + H2O -> Deoxyguanosine + Phosphate  (cytosol)
   Genes: WP_092223834.1

86. Nucleoside triphosphate tripolyhydrolase, EC 3.1.5.1
   DGTP + H2O -> Deoxyguanosine + Inorganic triphosphate  (cytosol)
   Genes: WP_092224038.1

87. Ribonucleoside-diphosphate reductase (UDP), EC 1.17.4.1
   Reduced thioredoxin + UDP -> DUDP + H2O + Oxidized thioredoxin  (cytosol)
   Genes: WP_092219062.1 or WP_092220480.1

88. Ribonucleoside triphosphate reductase  ATP, EC 1.17.4.2
   ATP + Reduced thioredoxin -> DATP + H2O + Oxidized thioredoxin  (cytosol)
   Genes: WP_092226031.1

89. Ribonucleoside triphosphate reductase  GTP, EC 1.17.4.2
   GTP + Reduced thioredoxin -> DGTP + H2O + Oxidized thioredoxin  (cytosol)
   Genes: WP_092226031.1

Subsystem: Nucleotide Salvage Pathway